Organism: Candidatus Enterococcus testudinis. Proteins placed by automatic annotation (unreviewed entries).

Sub-pathway: D-xylulose 5-phosphate from L-arabinose (bacterial route)
Step 1 of 3: L-arabinose isomerase (EC 5.3.1.4). Genes: araA (A5886_000450, A0A242A3A8)
  beta-L-arabinopyranose = L-ribulose [RHEA:14821]

Pathway: L-arabinose degradation via L-ribulose (carbohydrate degradation) in Candidatus Enterococcus testudinis.
